A KEGG organism pathway
Organism: Homalodisca vitripennis (glassy-winged sharpshooter) (Eukaryotes > Animals > Insects > other Insecta)
The steps and any description are KEGG's general ones. This genome's genes are matched to them by orthology.

[Reaction sequence 1]
(1) L-Tyrosine <=> 3-(4-Hydroxyphenyl)pyruvate. L-Tyrosine + 2-Oxoglutarate <=> 3-(4-Hydroxyphenyl)pyruvate + L-Glutamate (R00734, EC 2.6.1.1, 2.6.1.5). Catalysed by tyrosine aminotransferase: 124365025; aspartate aminotransferase, cytoplasmic: Got1 (124359214); aspartate aminotransferase, mitochondrial: Got2 (124364611).
(2) 3-(4-Hydroxyphenyl)pyruvate => Homogentisate. 3-(4-Hydroxyphenyl)pyruvate + Oxygen <=> Homogentisate + CO2 (R02521, EC 1.13.11.27). Catalysed by 4-hydroxyphenylpyruvate dioxygenase: 124367403.
(3) Homogentisate => 4-Maleylacetoacetate. Homogentisate + Oxygen <=> 4-Maleylacetoacetate (R02519, EC 1.13.11.5). Catalysed by homogentisate 1,2-dioxygenase: hgo (124362242).
(4) 4-Maleylacetoacetate <=> 4-Fumarylacetoacetate (R03181, EC 5.2.1.2). Catalysed by maleylacetoacetate isomerase: 124352748.
(5) 4-Fumarylacetoacetate => Acetoacetate + Fumarate. Acetoacetate + Fumarate <=> 4-Fumarylacetoacetate + H2O (R01364, EC 3.7.1.2). Catalysed by fumarylacetoacetase: Faa (124369195).

[Reaction sequence 2 (genes listed for only part of it)]
(1) L-Tyrosine => 3,4-Dihydroxy-L-phenylalanine. L-Tyrosine + Oxygen <=> 3,4-Dihydroxy-L-phenylalanine + H2O (R00731, EC 1.14.18.1). Catalysed by tyrosinase: 124369040. Alternatively: Tetrahydrobiopterin + L-Tyrosine + Oxygen <=> 3,4-Dihydroxy-L-phenylalanine + Dihydrobiopterin + H2O (R01815, EC 1.14.16.2). Catalysed by tyrosine 3-monooxygenase: ple (124358686).
(2) 3,4-Dihydroxy-L-phenylalanine => Dopamine. 3,4-Dihydroxy-L-phenylalanine <=> Dopamine + CO2 (R02080, EC 4.1.1.28). Catalysed by aromatic-L-amino-acid/L-tryptophan decarboxylase: 124365341, 124372680.
(3) Dopamine => L-Noradrenaline. Dopamine + 2 Ascorbate + Oxygen <=> L-Noradrenaline + 2 Monodehydroascorbate + H2O (R02535, EC 1.14.17.1). Catalysed by dopamine beta-monooxygenase: Tbh (124360002).
(4) L-Noradrenaline => L-Adrenaline. Reaction R02533. No gene is listed for this step.

[Further reactions]
* 3,4-Dihydroxyphenylacetaldehyde => 3,4-Dihydroxyphenylacetate. 3,4-Dihydroxyphenylacetaldehyde + NAD+ + H2O <=> 3,4-Dihydroxyphenylacetate + NADH + H+ (R03300, EC 1.2.1.5). Catalysed by aldehyde dehydrogenase (NAD(P)+): Aldh-III (124354901).
* 3,4-Dihydroxyphenylacetaldehyde => 3,4-Dihydroxyphenylacetate. 3,4-Dihydroxyphenylacetaldehyde + NADP+ + H2O <=> 3,4-Dihydroxyphenylacetate + NADPH + H+ (R03302, EC 1.2.1.5). Catalysed by aldehyde dehydrogenase (NAD(P)+): Aldh-III.
* 5,6-Dihydroxyindole => Indole-5,6-quinone. 2 5,6-Dihydroxyindole + Oxygen <=> 2 Indole-5,6-quinone + 2 H2O (R04884, EC 1.14.18.1). Catalysed by tyrosinase: 124369040.
* L-Tyrosine => Tyramine. L-Tyrosine <=> Tyramine + CO2 (R00736, EC 4.1.1.28). Catalysed by aromatic-L-amino-acid/L-tryptophan decarboxylase: 124365341, 124372680.
* 4-Hydroxyphenylacetaldehyde <=> 4-Hydroxyphenylacetate. 4-Hydroxyphenylacetaldehyde + NAD+ + H2O <=> 4-Hydroxyphenylacetate + NADH + H+ (R02695, EC 1.2.1.5). Catalysed by aldehyde dehydrogenase (NAD(P)+): Aldh-III.
* 3-Fumarylpyruvate => Pyruvate + Fumarate. 3-Fumarylpyruvate + H2O <=> Fumarate + Pyruvate (R01085, EC 3.7.1.5). Catalysed by acylpyruvate hydrolase: 124353212, 124353213, 124353214.
* 4-Hydroxyphenylacetaldehyde <=> 4-Hydroxyphenylacetate. 4-Hydroxyphenylacetaldehyde + NADP+ + H2O <=> 4-Hydroxyphenylacetate + NADPH + H+ (R02697, EC 1.2.1.5). Catalysed by aldehyde dehydrogenase (NAD(P)+): Aldh-III.
* L-Tyrosine => Dopaquinone. 3,4-Dihydroxy-L-phenylalanine + L-Tyrosine + Oxygen <=> Dopaquinone + 3,4-Dihydroxy-L-phenylalanine + H2O (R02078, EC 1.14.18.1). Catalysed by tyrosinase: 124369040.
* 3-Methoxy-4-hydroxyphenylacetaldehyde => Homovanillate. 3-Methoxy-4-hydroxyphenylacetaldehyde + NAD+ + H2O <=> Homovanillate + NADH + H+ (R04888, EC 1.2.1.5). Catalysed by aldehyde dehydrogenase (NAD(P)+): Aldh-III.
* 3-Methoxy-4-hydroxyphenylacetaldehyde => Homovanillate. 3-Methoxy-4-hydroxyphenylacetaldehyde + NADP+ + H2O <=> Homovanillate + NADPH + H+ (R04889, EC 1.2.1.5). Catalysed by aldehyde dehydrogenase (NAD(P)+): Aldh-III.
* 3,4-Dihydroxymandelaldehyde <=> 3,4-Dihydroxymandelate. 3,4-Dihydroxymandelaldehyde + NAD+ + H2O <=> 3,4-Dihydroxymandelate + NADH + H+ (R04882, EC 1.2.1.5). Catalysed by aldehyde dehydrogenase (NAD(P)+): Aldh-III.
* 3,4-Dihydroxymandelaldehyde <=> 3,4-Dihydroxymandelate. 3,4-Dihydroxymandelaldehyde + NADP+ + H2O <=> 3,4-Dihydroxymandelate + NADPH + H+ (R04883, EC 1.2.1.5). Catalysed by aldehyde dehydrogenase (NAD(P)+): Aldh-III.
* 3-Methoxy-4-hydroxyphenylglycolaldehyde => 3-Methoxy-4-hydroxymandelate. 3-Methoxy-4-hydroxyphenylglycolaldehyde + NAD+ + H2O <=> 3-Methoxy-4-hydroxymandelate + NADH + H+ (R04891, EC 1.2.1.5). Catalysed by aldehyde dehydrogenase (NAD(P)+): Aldh-III.
* 3-Methoxy-4-hydroxyphenylglycolaldehyde => 3-Methoxy-4-hydroxymandelate. 3-Methoxy-4-hydroxyphenylglycolaldehyde + NADP+ + H2O <=> 3-Methoxy-4-hydroxymandelate + NADPH + H+ (R04892, EC 1.2.1.5). Catalysed by aldehyde dehydrogenase (NAD(P)+): Aldh-III.
* 3,4-Dihydroxyphenylethyleneglycol <=> 3,4-Dihydroxymandelaldehyde. 3,4-Dihydroxyphenylethyleneglycol + NAD+ <=> 3,4-Dihydroxymandelaldehyde + NADH + H+ (R04880, EC 1.1.1.1). Catalysed by S-(hydroxymethyl)glutathione dehydrogenase / alcohol dehydrogenase: 124359338, 124359339.

[Other genes on the map]
* Tdc2 (124365810): tyrosine decarboxylase [K22329; EC 4.1.1.25]
* 124365811: aromatic-L-amino-acid decarboxylase-like [K22329; EC 4.1.1.25]
* 124365812: aromatic-L-amino-acid decarboxylase-like isoform X1 [K22329; EC 4.1.1.25]

The pathway described above: Tyrosine metabolism - Homalodisca vitripennis (glassy-winged sharpshooter)
KEGG pathway hvi00350
Class: Metabolism > Amino acid metabolism

[Modules complete in this genome]
* Tyrosine degradation, tyrosine => homogentisate (M00044)
